Protein glycosylation in [Actinomadura] parvosata subsp. kistnae

Class: Protein modification. Proteins placed by automatic annotation (unreviewed entries).

Other members. Genes: BKM31_50715 (A0A1V0AEL4), BKM31_50725 (A0A1V0AEZ5)
